Coenzyme F0 biosynthesis in Streptomyces bathyalis

Class: Cofactor biosynthesis. Proteins placed by automatic annotation (unreviewed entries).

Member: 5-amino-6-(D-ribitylamino)uracil--L-tyrosine 4-hydroxyphenyl transferase (EC 2.5.1.147); 7,8-didemethyl-8-hydroxy-5-deazariboflavin synthase (EC 4.3.1.32). Genes: G4Z16_19750 (A0A7T1WUT4)
  5-amino-6-(D-ribitylamino)uracil + L-tyrosine + S-adenosyl-L-methionine = 5-amino-5-(4-hydroxybenzyl)-6-(D-ribitylimino)-5,6-dihydrouracil + 2-iminoacetate + 5'-deoxyadenosine + L-methionine + H(+) [RHEA:55200]
  5-amino-5-(4-hydroxybenzyl)-6-(D-ribitylimino)-5,6-dihydrouracil + S-adenosyl-L-methionine = 7,8-didemethyl-8-hydroxy-5-deazariboflavin + 5'-deoxyadenosine + L-methionine + NH4(+) + H(+) [RHEA:55204]
